AGORA2 Bacteroides finegoldii ERR1022298: Vitamin B6 metabolism
Organism: Bacteroides finegoldii ERR1022298
13 reactions and 8 genes.

1. Erythrose 4-phosphate dehydrogenase, EC 1.2.1.72
   D-Erythrose 4-phosphate + H2O + NAD+ ⇌ 4-Phospho-D-erythronate + 2 H+ + NADH  (cytosol)
   Genes: ERR1022298.contigs.RAST.CDS.3511

2. Erythronate 4-phosphate (4per) dehydrogenase, EC 1.1.1.290
   4-Phospho-D-erythronate + NAD+ ⇌ H+ + NADH + 2-Oxo-3-hydroxy-4-phosphobutanoate  (cytosol)
   Genes: ERR1022298.contigs.RAST.CDS.2457

3. O-Phospho-4-hydroxy-L-threonine:2-oxoglutarate aminotransferase, EC 2.6.1.52
   L-glutamate + 2-Oxo-3-hydroxy-4-phosphobutanoate ⇌ 2-Oxoglutarate + O-Phospho-4-hydroxy-L-threonine  (cytosol)
   Genes: ERR1022298.contigs.RAST.CDS.687

4. 4-Hydroxy-L-threonine synthase, EC 4.2.3.1
   H2O + O-Phospho-4-hydroxy-L-threonine → 4-Hydroxy-L-threonine + phosphate  (cytosol)
   Genes: ERR1022298.contigs.RAST.CDS.445

5. NAD-dependent threonine 4-phosphate dehydrogenase, EC 1.1.1.262
   NAD+ + O-Phospho-4-hydroxy-L-threonine ⇌ 2-Amino-3-oxo-4-phosphonooxybutyrate + H+ + NADH  (cytosol)
   Genes: ERR1022298.contigs.RAST.CDS.1269

6. pyridoxine 5-phosphate synthase, EC 2.6.99.2
   3-Amino-2-oxopropyl phosphate + 1-deoxy-D-xylulose 5-phosphate → 2 H2O + H+ + Pyridoxine 5-phosphate + phosphate  (cytosol)
   Genes: ERR1022298.contigs.RAST.CDS.2726

7. Pyridoxine 5-Phosphate Oxidase, EC 1.4.3.5
   O2 + Pyridoxine 5-phosphate → Hydrogen peroxide + Pyridoxal 5-phosphate  (cytosol)
   Genes: ERR1022298.contigs.RAST.CDS.1117

8. pyridoxine 5-phosphate oxidase (anaerboic, EC 1.4.3.5
   NAD+ + Pyridoxine 5-phosphate → H+ + NADH + Pyridoxal 5-phosphate  (cytosol)

9. Pyridoxine biosynthesis glutamine amidotransferase, EC 2.4.2.-
   Glyceraldehyde 3-phosphate + L-glutamine + D-ribulose 5-phosphate(2-) → L-glutamate + 3 H2O + H+ + phosphate + Pyridoxal 5-phosphate  (cytosol)

10. Pyridoxamine Kinase, EC 2.7.1.35
   ATP + Pyridoxamine → ADP + H+ + Pyridoxamine 5-phosphate  (cytosol)
   Genes: ERR1022298.contigs.RAST.CDS.1212

11. Pyridoxamine 5-Phosphate Oxidase, EC 1.4.3.5
   H2O + O2 + Pyridoxamine 5-phosphate → Hydrogen peroxide + Ammonium + Pyridoxal 5-phosphate  (cytosol)
   Genes: ERR1022298.contigs.RAST.CDS.1117

12. Pyridoxal Kinase, EC 2.7.1.35
   ATP + Pyridoxal → ADP + H+ + Pyridoxal 5-phosphate  (cytosol)
   Genes: ERR1022298.contigs.RAST.CDS.1212

13. Pyridoxine Kinase, EC 2.7.1.35
   ATP + Pyridoxine → ADP + H+ + Pyridoxine 5-phosphate  (cytosol)
   Genes: ERR1022298.contigs.RAST.CDS.1212